Valine, leucine and isoleucine degradation in Paenisporosarcina indica PN2
Subsystem of EMBL GEMs Paenisporosarcina indica PN2, a genome-scale metabolic model of Paenisporosarcina indica PN2. It holds 7 reactions and 9 genes.
The model file names no subsystems; reactions are grouped by the subsystem or pathway that their identifiers have in BiGG, VMH, KEGG or MetaCyc, so a group may be only a fragment of its pathway.

- H2O + 2-Methylprop-2-enoyl-CoA -> (S)-3-Hydroxyisobutyryl-CoA in the cytosol. 3-hydroxyacyl-CoA dehydratase (3-hydroxyisobutyryl-CoA) (mitochondria) (EC 4.2.1.17), no gene assigned.
- H2O + Trans-2-Methylbut-2-enoyl-CoA <-> (S)-3-Hydroxy-2-methylbutyryl-CoA in the cytosol. 2 Methylprop 2 enoyl CoA  2 Methylbut 2 enoyl CoA (EC 4.2.1.17), encoded by WP_075619857.1 or WP_075620007.1.
- NAD+ + (S)-3-Hydroxy-2-methylbutyryl-CoA <-> H+ + NADH + 2-Methyl-3-acetoacetyl-CoA in the cytosol. 3 hydroxyacyl CoA dehydrogenase  2 Methylacetoacetyl CoA (EC 1.1.1.35), encoded by WP_075619777.1.
- CoA + 2-Methyl-3-acetoacetyl-CoA -> Acetyl-CoA + Propanoyl-CoA in the cytosol. 2-Methylacetyl-CoA thiolase (EC 2.3.1.9), encoded by WP_075617624.1 or WP_075619776.1.
- 4-Methyl-2-oxopentanoate + CoA + NAD+ -> CO2 + NADH + Isovaleryl-CoA in the cytosol. 2-oxoisovalerate dehydrogenase (acylating; 4-methyl-2-oxopentaoate) (EC 1.2.1.25), encoded by WP_075618032.1 and WP_075618033.1 and WP_075618034.1 and WP_075618035.1.
- 3-Methyl-2-oxobutanoate + CoA + NAD+ -> CO2 + NADH + Isobutyryl-CoA in the cytosol. 2-oxoisovalerate dehydrogenase (acylating; 3-methyl-2-oxobutanoate) (EC 1.2.1.25), encoded by WP_075618032.1 and WP_075618033.1 and WP_075618034.1 and WP_075618035.1.
- (S)-3-Methyl-2-oxopentanoate + CoA + NAD+ -> CO2 + NADH + 2-Methylbutanoyl-CoA in the cytosol. 2-oxoisovalerate dehydrogenase (acylating; 3-methyl-2-oxopentanoate) (EC 1.2.1.25), encoded by WP_075618032.1 and WP_075618033.1 and WP_075618034.1 and WP_075618035.1.